Pathway: Propanoate metabolism - Roseburia sp. 499
KEGG pathway roq00640
Organism: Roseburia sp. 499 (Prokaryotes > Bacteria > Clostridia > Roseburia)
Genes are placed on KEGG's reference pathway by orthology. The organism may not use every step.
Only part of this genome's gene assignments is listed here.
Class: Metabolism > Carbohydrate metabolism

[Reactions]
- 2-Oxobutanoate <=> Propanoyl-CoA. 2-Oxobutanoate + CoA <=> Propanoyl-CoA + Formate (R06987, EC 2.3.1.54). Catalysed by formate C-acetyltransferase: pflB (BIV20_12690).
